# Cell wall organisation > hemicellulose > arabinogalactan > biosynthesis > beta-1,3-arabinofuranosyltransferase (RAY)

Organism: Musa acuminata
Source: MapMan bin assignment (PLAZA 5.0)

Genes assigned to this bin (1):
- Ma01_g22450

Identifier: 21.2.5.1.4
Parent bin: Cell wall organisation > hemicellulose > arabinogalactan > biosynthesis
